MapMan bin: DNA damage response > nucleotide excision repair (NER) > multi-functional TFIIh complex > core module
Species: Magnolia biondii
Database: MapMan bin assignment (PLAZA 5.0)
Identifier: 14.6.3.2
Parent bin: DNA damage response > nucleotide excision repair (NER) > multi-functional TFIIh complex
Child terms with annotated genes: DNA damage response > nucleotide excision repair (NER) > multi-functional TFIIh complex > core module > subunit XPD (1); DNA damage response > nucleotide excision repair (NER) > multi-functional TFIIh complex > core module > subunit SSL1 (1); DNA damage response > nucleotide excision repair (NER) > multi-functional TFIIh complex > core module > subunit SSL2/XPB (2); DNA damage response > nucleotide excision repair (NER) > multi-functional TFIIh complex > core module > subunit TFB1 (1); DNA damage response > nucleotide excision repair (NER) > multi-functional TFIIh complex > core module > subunit TFB2 (1); DNA damage response > nucleotide excision repair (NER) > multi-functional TFIIh complex > core module > subunit TFB4 (1); DNA damage response > nucleotide excision repair (NER) > multi-functional TFIIh complex > core module > subunit TFB5 (1)

DNA damage response > nucleotide excision repair (NER) > multi-functional TFIIh complex > core module > subunit XPD (1):
MBI18_g32210_MAGBIO

DNA damage response > nucleotide excision repair (NER) > multi-functional TFIIh complex > core module > subunit SSL1 (1):
- MBI18_g17017_MAGBIO

DNA damage response > nucleotide excision repair (NER) > multi-functional TFIIh complex > core module > subunit SSL2/XPB (2):
- MBI04_g41820_MAGBIO
- MBI04_g35068_MAGBIO

DNA damage response > nucleotide excision repair (NER) > multi-functional TFIIh complex > core module > subunit TFB1 (1):
- MBI15_g00877_MAGBIO

DNA damage response > nucleotide excision repair (NER) > multi-functional TFIIh complex > core module > subunit TFB2 (1):
MBI18_g17000_MAGBIO

DNA damage response > nucleotide excision repair (NER) > multi-functional TFIIh complex > core module > subunit TFB4 (1):
MBI03_g33030_MAGBIO

DNA damage response > nucleotide excision repair (NER) > multi-functional TFIIh complex > core module > subunit TFB5 (1):
MBI12_g10752_MAGBIO
